One subsystem of Gut microbiome atlas model msp_0678, a genome-scale metabolic model of unclassified Ruminococcaceae (metagenomic species pangenome msp_0678): 12 reactions.
The model file names no subsystems; reactions are grouped by the subsystem or pathway that their identifiers have in BiGG, VMH, KEGG or MetaCyc, so a group may be only a fragment of its pathway.

1. sn-Glycero-3-phosphocholine glycerophosphohydrolase, EC 3.1.4.2, 3.1.4.46
   H2O + Glycerophosphocholine -> Glycerol-3-phosphate + Choline  (cytosol)

2. sn-Glycerol-3-phosphate:(acceptor) 2-oxidoreductase, EC 1.1.99.5
   FAD + Glycerol-3-phosphate <-> Glycerone-phosphate + FADH2  (cytosol)

3. sn-Glycerol-3-phosphate:NAD+ 2-oxidoreductase, EC 1.1.1.8, 1.1.1.94, 1.1.1.261
   NADH + H+ + Glycerone-phosphate -> NAD + Glycerol-3-phosphate  (cytosol)

4. CDPdiacylglycerol:sn-glycerol-3-phosphate 3-phosphatidyltransferase, EC 2.7.8.5
   Glycerol-3-phosphate + CDP-diacylglycerol -> CMP + Phosphatidylglycerophosphate  (cytosol)

5. Phosphatidylglycerophosphate phosphohydrolase, EC 3.1.3.27
   H2O + Phosphatidylglycerophosphate -> Phosphate + H+ + Phosphatidylglycerol  (cytosol)

6. cardiolipin synthase, EC 2.7.8.-
   2 Phosphatidylglycerol <-> Glycerol + Cardiolipin  (cytosol)

7. sn-Glycero-3-phosphoethanolamine glycerophosphohydrolase, EC 3.1.4.2, 3.1.4.46
   H2O + Glycerophosphoethanolamine -> Glycerol-3-phosphate + Aminoethanol  (cytosol)

8. CTP:phosphatidate cytidyltransferase, EC 2.7.7.41
   CTP + 1,2-diacyl-sn-glycerol 3-phosphate <-> PPi + CDP-diacylglycerol  (cytosol)

9. Phsophatidyl-L-serine carboxy-lyase, EC 4.1.1.65
   H+ + ps_BS -> CO2 + Phosphatidylethanolamine  (cytosol)

10. S-Adenosyl-L-methionine:phosphatidylethanolamine N-methyltransferase, EC 2.1.1.17
   S-Adenosyl-L-methionine + Phosphatidylethanolamine -> S-Adenosyl-homocysteine + H+ + Phosphatidyl-N-methylethanolamine  (cytosol)

11. S-Adenosyl-L-methionine:phosphatidyl-N-methylethanolamine, EC 2.1.1.71
   S-Adenosyl-homocysteine + H+ + Lecithin -> S-Adenosyl-L-methionine + Phosphatidyl-N-dimethylethanolamine  (cytosol)

12. S-Adenosyl-L-methionine:phosphatidyl-N-methylethanolamine, EC 2.1.1.71
   S-Adenosyl-L-methionine + Phosphatidyl-N-methylethanolamine <-> S-Adenosyl-homocysteine + Phosphatidyl-N-dimethylethanolamine  (cytosol)

Subsystem: Glycerophospholipid metabolism